S-adenosyl-L-methionine biosynthesis in Phytopseudomonas punonensis

Class: Amino-acid biosynthesis. Proteins placed by automatic annotation (unreviewed entries).

Sub-pathway: S-adenosyl-L-methionine from L-methionine
Step 1 of 1: methionine adenosyltransferase (EC 2.5.1.6). Genes: metK (SAMN05216288_1605, A0A1M6ZIJ3)
  L-methionine + ATP + H2O = S-adenosyl-L-methionine + phosphate + diphosphate [RHEA:21080]
